A KEGG organism pathway
Organism: Glutamicibacter sp. ZJUTW (Prokaryotes > Bacteria > Actinomycetota > Glutamicibacter)
Projected from a reference pathway through KEGG orthologs, so not all of it need apply to this organism.

[Reactions]
- UDP-glucose => UDP-glucuronate. UDP-glucose + H2O + 2 NAD+ <=> UDP-glucuronate + 2 NADH + 2 H+ (R00286, EC 1.1.1.22). Catalysed by UDPglucose 6-dehydrogenase: F0M17_11380.
- L-Ribulose 5-phosphate <=> D-Xylulose 5-phosphate (R05850, EC 5.1.3.4). Catalysed by L-ribulose-5-phosphate 4-epimerase: F0M17_16365.
- D-Glucuronolactone <=> D-Glucarate. D-Glucuronolactone + NAD+ + 2 H2O <=> D-Glucarate + NADH + H+ (R02957, EC 1.2.1.3). Catalysed by aldehyde dehydrogenase (NAD+): F0M17_00265, F0M17_15610.
- D-Glucarate <=> 5-Dehydro-4-deoxy-D-glucarate. D-Glucarate <=> 5-Dehydro-4-deoxy-D-glucarate + H2O (R02752, EC 4.2.1.40). Catalysed by glucarate dehydratase: gudD (F0M17_13760), F0M17_13815.
- 5-Dehydro-4-deoxy-D-glucarate <=> 2,5-Dioxopentanoate. 5-Dehydro-4-deoxy-D-glucarate <=> 2,5-Dioxopentanoate + H2O + CO2 (R02279, EC 4.2.1.41). Catalysed by 5-dehydro-4-deoxyglucarate dehydratase: kdgD (F0M17_13750).
- 2,5-Dioxopentanoate <=> 2-Oxoglutarate. 2,5-Dioxopentanoate + NADP+ + H2O <=> 2-Oxoglutarate + NADPH + H+ (R00264, EC 1.2.1.26, 1.2.1.3). Catalysed by aldehyde dehydrogenase (NAD+): F0M17_00265, F0M17_15610; 2,5-dioxopentanoate dehydrogenase: F0M17_13755.
- D-Glucarate <=> 2-Dehydro-3-deoxy-D-glucarate. D-Glucarate <=> 2-Dehydro-3-deoxy-D-glucarate + H2O (R08056, EC 4.2.1.40). Catalysed by glucarate dehydratase: gudD, F0M17_13815.
- D-Galactarate <=> 5-Dehydro-4-deoxy-D-glucarate. D-Galactarate <=> 5-Dehydro-4-deoxy-D-glucarate + H2O (R05608, EC 4.2.1.42). Catalysed by L-talarate/galactarate dehydratase: F0M17_13710.

[Compounds on the reference map, across all species]
Pyruvate; 2-Oxoglutarate; UDP-glucose; Ascorbate; GDP-mannose; myo-Inositol; UDP-glucuronate; D-Glucuronate; D-Arabinose; D-Xylulose 5-phosphate; L-Arabinose; D-Galacturonate; 2,5-Dioxopentanoate; L-Arabinonate; D-Tagaturonate; UDP-D-galacturonate; 3-Dehydro-L-gulonate; D-Arabinono-1,4-lactone; 5-Dehydro-4-deoxy-D-glucarate; 2-Dehydro-3-deoxy-L-arabinonate; L-Gulonate; D-Glucarate; D-Arabinonate; D-Galactarate; L-Gulono-1,4-lactone; Monodehydroascorbate; L-Ribulose 5-phosphate; L-Arabinono-1,4-lactone; L-Galactono-1,4-lactone; 2-Hydroxy-3-oxopropanoate; Threonate; L-Galactose; GDP-L-galactose; D-Glucuronolactone; beta-D-Glucuronoside; 3-Dehydro-L-threonate; L-xylo-Hexulonolactone; L-Xylulose 5-phosphate; 2-Dehydro-3-deoxy-D-xylonate; 2-Dehydro-3-deoxy-D-glucarate; 1-Phospho-alpha-D-galacturonate; (4R,5S)-4,5,6-Trihydroxy-2,3-dioxohexanoate; D-Glucuronate 1-phosphate; L-Xylonate; L-Lyxonate; Dehydroascorbate; Dehydro-D-arabinono-1,4-lactone; 3-Dehydro-L-gulonate 6-phosphate; L-Gulose; L-Gulose 1-phosphate; GDP-L-gulose; beta-L-Galactose 1-phosphate; L-Galactonate; L-Ascorbate 6-phosphate; D-Galactaro-1,5-lactone; D-Galactaro-1,4-lactone; L-Galactono-1,5-lactone

Name of this pathway: Ascorbate and aldarate metabolism - Glutamicibacter sp. ZJUTW
KEGG pathway glu00053
Class: Metabolism > Carbohydrate metabolism

[Related pathways]
- Citrate cycle (TCA cycle); Pentose and glucuronate interconversions; Fructose and mannose metabolism; Amino sugar and nucleotide sugar metabolism; Glyoxylate and dicarboxylate metabolism
